Carbon fixation pathways in prokaryotes - Robiginitalea biformata
KEGG pathway rbi00720
Organism: Robiginitalea biformata (Prokaryotes > Bacteria > Bacteroidota > Robiginitalea)
Derived from the reference map by orthology, which does not show that the pathway is active here.
Class: Metabolism > Energy metabolism

[Phosphate acetyltransferase-acetate kinase pathway, acetyl-CoA => acetate (module M00579, complete in this genome)]
Step 1: Acetyl-CoA <=> Acetyl phosphate. Acetyl-CoA + Orthophosphate <=> CoA + Acetyl phosphate (R00230, EC 2.3.1.8). Catalysed by phosphate acetyltransferase: RB2501_09605.
Step 2: Acetyl phosphate <=> Acetate. ATP + Acetate <=> ADP + Acetyl phosphate (R00315, EC 2.7.2.1). Catalysed by acetate kinase: RB2501_09610.

[Reductive citrate cycle (Arnon-Buchanan cycle) (module M00173, partly present)]
Step 1: Acetyl-CoA => Pyruvate. Reaction R01196 or R10866. No gene is listed for this step.
Step 2: Pyruvate => Phosphoenolpyruvate. ATP + Pyruvate + Orthophosphate <=> AMP + Phosphoenolpyruvate + Diphosphate (R00206, EC 2.7.9.1). Catalysed by pyruvate, orthophosphate dikinase: RB2501_13514.
Step 3: Phosphoenolpyruvate => Oxaloacetate. Orthophosphate + Oxaloacetate <=> H2O + Phosphoenolpyruvate + CO2 (R00345, EC 4.1.1.31). Catalysed by phosphoenolpyruvate carboxylase: RB2501_02240.
Step 4: Oxaloacetate => (S)-Malate. (S)-Malate + NAD+ <=> Oxaloacetate + NADH + H+ (R00342, EC 1.1.1.37). Catalysed by malate dehydrogenase: RB2501_10467.
Step 5: (S)-Malate <=> Fumarate. (S)-Malate <=> Fumarate + H2O (R01082, EC 4.2.1.2). Catalysed by fumarate hydratase, class II: RB2501_15624.
Step 6: Fumarate <=> Succinate. Quinone + Succinate <=> Hydroquinone + Fumarate (R02164, EC 1.3.5.1). Catalysed by succinate dehydrogenase flavoprotein subunit: RB2501_06370; succinate dehydrogenase iron-sulfur subunit: RB2501_06375; succinate dehydrogenase cytochrome b subunit: RB2501_06365, RB2501_10060.
Step 7: Succinate => Succinyl-CoA. ATP + Succinate + CoA <=> ADP + Orthophosphate + Succinyl-CoA (R00405, EC 6.2.1.5). Catalysed by succinyl-CoA synthetase alpha subunit: RB2501_15179; succinyl-CoA synthetase beta subunit: RB2501_11377.
Step 8: Succinyl-CoA => 2-Oxoglutarate. Reaction R01197. No gene is listed for this step.
Step 9: 2-Oxoglutarate => Isocitrate. Isocitrate + NADP+ <=> 2-Oxoglutarate + CO2 + NADPH + H+ (R00267, EC 1.1.1.42). Catalysed by isocitrate dehydrogenase: RB2501_12442.
Step 10: Isocitrate => cis-Aconitate. Isocitrate <=> cis-Aconitate + H2O (R01900, EC 4.2.1.3). Catalysed by aconitate hydratase: RB2501_12277, RB2501_11827.
Step 11: cis-Aconitate => Citrate. Citrate <=> cis-Aconitate + H2O (R01325, EC 4.2.1.3). Catalysed by aconitate hydratase: RB2501_12277, RB2501_11827.
Step 12: Citrate => (3S)-Citryl-CoA. Reaction R01322. No gene is listed for this step.
Step 13: (3S)-Citryl-CoA => Oxaloacetate + Acetyl-CoA. Reaction R00354. No gene is listed for this step.

[Further reactions]
- Acetyl-CoA => Malonyl-CoA. ATP + Acetyl-CoA + HCO3- <=> ADP + Orthophosphate + Malonyl-CoA (R00742, EC 6.4.1.2). Catalysed by acetyl-CoA carboxylase, biotin carboxylase subunit: RB2501_07370; acetyl-CoA carboxylase carboxyl transferase subunit alpha: RB2501_12367; acetyl-CoA carboxylase carboxyl transferase subunit beta: RB2501_02715; acetyl-CoA carboxylase biotin carboxyl carrier protein: RB2501_07365.
- (S)-Methylmalonyl-CoA => (R)-Methylmalonyl-CoA. (R)-Methylmalonyl-CoA <=> (S)-Methylmalonyl-CoA (R02765, EC 5.1.99.1). Catalysed by methylmalonyl-CoA/ethylmalonyl-CoA epimerase: RB2501_07035.
- (R)-Methylmalonyl-CoA <=> Succinyl-CoA (R00833, EC 5.4.99.2). Catalysed by methylmalonyl-CoA mutase: RB2501_01600, RB2501_01605.
- Acetoacetyl-CoA => Acetyl-CoA. 2 Acetyl-CoA <=> CoA + Acetoacetyl-CoA (R00238, EC 2.3.1.9). Catalysed by acetyl-CoA C-acetyltransferase: RB2501_12989.
- 10-Formyltetrahydrofolate => 5,10-Methenyltetrahydrofolate. 5,10-Methenyltetrahydrofolate + H2O <=> 10-Formyltetrahydrofolate + H+ (R01655, EC 3.5.4.9). Catalysed by methylenetetrahydrofolate dehydrogenase (NADP+) / methenyltetrahydrofolate cyclohydrolase: RB2501_10080.
- 5,10-Methenyltetrahydrofolate => 5,10-Methylenetetrahydrofolate. 5,10-Methylenetetrahydrofolate + NADP+ <=> 5,10-Methenyltetrahydrofolate + NADPH (R01220, EC 1.5.1.5). Catalysed by methylenetetrahydrofolate dehydrogenase (NADP+) / methenyltetrahydrofolate cyclohydrolase: RB2501_10080.
- 5,10-Methylenetetrahydrofolate => 5-Methyltetrahydrofolate. 5-Methyltetrahydrofolate + NAD+ <=> 5,10-Methylenetetrahydrofolate + NADH + H+ (R07168, EC 1.5.1.54). Catalysed by methylenetetrahydrofolate reductase (NADH): RB2501_03105.
- Acetate => Acetyl-CoA. ATP + Acetate + CoA <=> AMP + Diphosphate + Acetyl-CoA (R00235, EC 6.2.1.1). Catalysed by acetyl-CoA synthetase: RB2501_13069.

[Modules complete in this genome]
- Phosphate acetyltransferase-acetate kinase pathway, acetyl-CoA => acetate (M00579)
